# Methanofollis aquaemaris N2F9704

Carbohydrate-active enzymes of this genome, by CAZy family (locus or protein name [GenBank protein]).
Taxonomy ID: 126734
Lineage: cellular organisms; Archaea; Methanobacteriati; Methanobacteriota; Stenosarchaea group; Methanomicrobia; Methanomicrobiales; Methanomicrobiaceae; Methanofollis
GlycosylTransferases (GT) in 24 proteins; Carbohydrate Esterases (CE) in 1 proteins; Carbohydrate-Binding Modules (CBM) in 2 proteins

GT2
  RJ40_12280 [QSZ68216.1]
  RJ40_10955 [QSZ67977.1]
  RJ40_07375 [QSZ67332.1]
  RJ40_10255 [QSZ67852.1]
  RJ40_10265 [QSZ67854.1]
  RJ40_10500 [QSZ67893.1]
  RJ40_07385 [QSZ67334.1]
  RJ40_00565 (AglJ) [QSZ66100.1]
  RJ40_10335 [QSZ67864.1]
  RJ40_10505 [QSZ67894.1]
  RJ40_12660 [QSZ68284.1]
GT4
  RJ40_10465 [QSZ67886.1]
  RJ40_04975 [QSZ66888.1]
  RJ40_07415 [QSZ67340.1]
  RJ40_10690 [QSZ67928.1]
  RJ40_07055 [QSZ67277.1]
  RJ40_07420 (fragment) [QSZ67341.1]
  RJ40_12665 [QSZ68285.1]
  RJ40_10475 [QSZ67888.1]
  RJ40_10685 [QSZ67927.1]
  RJ40_07410 [QSZ67339.1]
GT20
  RJ40_04980 [QSZ66889.1]
GT66
  RJ40_07060 [QSZ67278.1]
GTnc
  RJ40_10480 [QSZ67889.1]
CE3+CBM6+CBM6+CBM6+CBM6+CBM6+CBM6+CBM6+CBM6+CBM6+CBM6+CBM6+CBM6+CBM6+CBM6+CBM6
  RJ40_07380 [QSZ67333.1]
CBM6+CBM6+CBM6+CBM6
  RJ40_07390 [QSZ67335.1]